Metabolic network rhea_CLOAB of Clostridium acetobutylicum (strain ATCC 824 / DSM 792 / JCM 1419 / IAM 19013 / LMG 5710 / NBRC 13948 / NRRL B-527 / VKM B-1787 / 2291 / W): one group of reactions.

- glutamate--cysteine ligase: ADP + gamma-L-glutamyl-L-cysteine + H(+) + phosphate <=> ATP + L-cysteine + L-glutamate [generic compartment 1]. Genes: CA_C1539
- pantoate--beta-alanine ligase (AMP-forming): diphosphate + AMP + H(+) + (R)-pantothenate <=> ATP + beta-alanine + (R)-pantoate [generic compartment 1]. Genes: CA_C2915
- phosphoribosylformylglycinamidine cyclo-ligase: 5-amino-1-(5-phospho-beta-D-ribosyl)imidazole + ADP + H(+) + phosphate <=> 2-formamido-N(1)-(5-O-phospho-beta-D-ribosyl)acetamidine + ATP [generic compartment 1]. Genes: CA_C1393
- UDP-N-acetylmuramate--L-alanine ligase: L-alanine + UDP-N-acetyl-alpha-D-muramate + ATP <=> ADP + H(+) + UDP-N-acetyl-alpha-D-muramoyl-L-alanine + phosphate [generic compartment 1]. Genes: CA_C3225
- asparaginyl-tRNA synthase (glutamine-hydrolyzing): L-aspartyl-tRNA(Asn) + ATP + L-glutamine + H2O <=> ADP + L-glutamate + L-Asparaginyl-tRNA(Asn) + phosphate [generic compartment 1]. Genes: CA_C2669 or CA_C2976 or CA_C2671 or CA_C2978
- glutaminyl-tRNA synthase (glutamine-hydrolyzing): L-glutamyl-tRNA(Gln) + ATP + L-glutamine + H2O <=> ADP + L-glutamate + L-Glutaminyl-tRNA(Gln) + phosphate [generic compartment 1]. Genes: CA_C2670 or CA_C2977 or CA_C2669 or CA_C2976 or CA_C2671 or CA_C2978
- tRNA(Ile)-lysidine synthetase: cytidine(34) in tRNA(Ile2) + L-lysine + ATP <=> lysidine(34) in tRNA(Ile2) + diphosphate + AMP [generic compartment 1]. Genes: CA_C3204
- tRNAmet cytidine acetate ligase: cytidine(34) in elongator tRNA(Met) + ATP + acetate <=> N(4)-acetylcytidine(34) in elongator tRNA(Met) + diphosphate + AMP [generic compartment 1]. Genes: CA_C1741
- 7-cyano-7-deazaguanine synthase: ADP + H(+) + 7-cyano-7-carbaguanine + phosphate + H2O <=> ATP + NH4(+) + 7-carboxy-7-carbaguanine [generic compartment 1]. Genes: CA_C3627
- GMP synthase (glutamine-hydrolyzing): GMP + diphosphate + AMP + 2 H(+) + L-glutamate <=> XMP + ATP + L-glutamine + H2O [generic compartment 1]. Genes: CA_C2700
- phosphoribosylamine--glycine ligase: N(1)-(5-phospho-beta-D-ribosyl)glycinamide + ADP + H(+) + phosphate <=> 5-phospho-beta-D-ribosylamine + ATP + glycine [generic compartment 1]. Genes: CA_C1396
- CTP synthase (glutamine hydrolyzing): UTP + ATP + NH4(+) <=> CTP + ADP + 2 H(+) + phosphate [generic compartment 1]. Genes: CA_C2892
- D-alanine--D-alanine ligase: 2 D-alanine + ATP <=> ADP + D-alanyl-D-alanine + H(+) + phosphate [generic compartment 1]. Genes: CA_C2895
- CTP synthase (glutamine hydrolyzing): UTP + ATP + L-glutamine + H2O <=> CTP + ADP + 2 H(+) + L-glutamate + phosphate [generic compartment 1]. Genes: CA_C2892
- formate--tetrahydrofolate ligase: (6S)-5,6,7,8-tetrahydrofolate + ATP + formate <=> ADP + (6R)-10-formyltetrahydrofolate + phosphate [generic compartment 1]. Genes: CA_C3201
- UDP-N-acetylmuramoyl-L-alanyl-D-glutamate--2,6-diaminopimelate ligase: ADP + UDP-N-acetyl-alpha-D-muramoyl-L-alanyl-gamma-D-glutamyl-meso-2,6-diaminopimelate + H(+) + phosphate <=> ATP + UDP-N-acetyl-alpha-D-muramoyl-L-alanyl-D-glutamate + meso-2,6-diaminopimelate [generic compartment 1]. Genes: CA_C2129 or CA_C2819
- cobyrinate a,c-diamide synthase (glutamine-hydrolyzing): 2 ADP + Cob(II)yrinate diamide + 2 H(+) + 2 L-glutamate + 2 phosphate <=> 2 ATP + cob(II)yrinate + 2 L-glutamine + 2 H2O [generic compartment 1]. Genes: CA_C1375
- argininosuccinate synthase: diphosphate + AMP + Argininosuccinic acid <=> L-aspartate + ATP + L-citrulline [generic compartment 1]. Genes: CA_C0973
- UDP-N-acetylmuramoyl-L-alanine--D-glutamate ligase: ADP + UDP-N-acetyl-alpha-D-muramoyl-L-alanyl-D-glutamate + H(+) + phosphate <=> ATP + D-glutamate + UDP-N-acetyl-alpha-D-muramoyl-L-alanine [generic compartment 1]. Genes: CA_C3194
- phosphoribosylaminoimidazolesuccinocarboxamide synthase: (2S)-2-[5-amino-1-(5-phospho-beta-D-ribosyl)imidazole-4-carboxamido]succinate + ADP + 2 H(+) + phosphate <=> L-aspartate + ATP + 5-amino-1-(5-phospho-D-ribosyl)imidazole-4-carboxylate [generic compartment 1]. Genes: CA_C1391
- adenylosuccinate synthase: IMP + GTP + L-aspartate + 2 H(+) <=> GDP + N6-(1,2-Dicarboxyethyl)-AMP + phosphate [generic compartment 1]. Genes: CA_C3593
- carbamoyl-phosphate synthase (glutamine-hydrolyzing): hydrogencarbonate + 2 ATP + L-glutamine + H2O <=> 2 ADP + carbamoyl phosphate + 2 H(+) + L-glutamate + phosphate [generic compartment 1]. Genes: CA_C2645 or CA_C2644
- carbamoyl-phosphate synthase (ammonia): hydrogencarbonate + 2 ATP + NH4(+) <=> 2 ADP + carbamoyl phosphate + 2 H(+) + phosphate [generic compartment 1]. Genes: CA_C2644
- dethiobiotin synthase: (4R,5S)-dethiobiotin + ADP + 3 H(+) + phosphate <=> (7R,8S)-7,8-diammoniononanoate + ATP + CO2 [generic compartment 1]. Genes: CA_C1361

Group: Ligases: forming carbon-nitrogen bonds (EC 6.3)
